Porphyrin and chlorophyll metabolism in unclassified Lachnospiraceae (metagenomic species pangenome msp_0758)
Subsystem of Gut microbiome atlas model msp_0758, a genome-scale metabolic model of unclassified Lachnospiraceae (metagenomic species pangenome msp_0758). It holds 31 reactions.
The model file names no subsystems; reactions are grouped by the subsystem or pathway that their identifiers have in BiGG, VMH, KEGG or MetaCyc, so a group may be only a fragment of its pathway.

1. 5-Aminolevulinate hydro-lyase(adding 5-aminolevulinate and, EC 4.2.1.24
   2 5-Aminolevulinate => 2 H2O + H+ + Porphobilinogen  (cytosol)

2. Porphobilinogen ammonia-lyase (polymerizing), EC 2.5.1.61, 4.3.1.8
   H2O + 4 Porphobilinogen => 4 NH3 + Hydroxymethylbilane  (cytosol)

3. Hydroxymethylbilane hydro-lyase(cyclizing), EC 4.2.1.75
   Hydroxymethylbilane <=> H2O + UroporphyrinogenIII  (cytosol)

4. S-Adenosyl-L-methionine:uroporphyrin-III C-methyltransferase, EC 2.1.1.107
   2 S-Adenosyl-L-methionine + UroporphyrinogenIII <=> 2 S-Adenosyl-homocysteine + 2 H+ + Precorrin 2  (cytosol)

5. S-Adenosyl-L-methionine:1-precorrin-6Y C5,15-methyltransferase, EC 2.1.1.132
   2 S-Adenosyl-L-methionine + Precorrin 6B <=> CO2 + 2 S-Adenosyl-homocysteine + 2 H+ + Precorrin 8  (cytosol)

6. S-Adenosyl-L-methionine:precorrin-3B C17-methyltransferase, EC 2.1.1.131
   S-Adenosyl-L-methionine + Precorrin 3B <=> S-Adenosyl-homocysteine + 2 H+ + Precorrin 4  (cytosol)

7. S-adenosyl-L-methionine:precorrin-4 C11 methyltransferase, EC 2.1.1.133
   S-Adenosyl-L-methionine + Precorrin 4 <=> S-Adenosyl-homocysteine + H+ + Precorrin 5  (cytosol)

8. precorrin-3B C17-methyltransferase, EC 2.1.1.131
   S-Adenosyl-L-methionine + Cobalt-precorrin 3 <=> S-Adenosyl-homocysteine + H+ + Cobalt-precorrin 4  (cytosol)

9. cobalt-precorrin-4 methyltransferase, EC 2.1.1.133
   S-Adenosyl-L-methionine + Cobalt-precorrin 4 <=> S-Adenosyl-homocysteine + Cobalt-precorrin 5  (cytosol)

10. rxn07587, EC 2.1.1.195
   S-Adenosyl-homocysteine + H+ + Cobalt-precorrin 6 => S-Adenosyl-L-methionine + Cobalt-precorrin 5B  (cytosol)

11. coproporphyrinogen-III:S-adenosyl-L-methionine, EC 1.3.99.22
   2 S-Adenosyl-L-methionine + CoproporphyrinogenIII <=> 2 CO2 + 2 L-Methionine + ProtoporphyrinogenIX + 2 5'-Deoxyadenosine  (cytosol)

12. rxn07586, EC 3.7.1.12
   H+ + Acetaldehyde + Cobalt-precorrin 5B => H2O + Cobalt-precorrin 5  (cytosol)

13. rxn07589, EC 2.1.1.196
   CO2 + S-Adenosyl-homocysteine + Cobalt-precorrin 8 => S-Adenosyl-L-methionine + Cobalt-precorrin 7  (cytosol)

14. Fe(II):oxygen oxidoreductase, EC 1.16.3.1
   O2 + 4 H+ + 4 Fe2+ => 2 H2O + 4 fe3  (cytosol)

15. Protoporphyrin ferro-lyase, EC 4.99.1.1
   Protoporphyrin + Fe2+ => Heme + 2 H+  (cytosol)

16. (S)-4-Amino-5-oxopentanoate 4,5-aminomutase, EC 5.4.3.8
   5-Aminolevulinate <=> L-Glutamate1-semialdehyde  (cytosol)

17. L-glutamate-semialdehyde: NADP+, EC 1.2.1.70
   NADPH + H+ + L-Glutamyl-tRNA-Glu <=> NADP + L-Glutamate1-semialdehyde + tRNA-Glu  (cytosol)

18. L-Glutamate:tRNA(Glu) ligase (AMP-forming), EC 6.1.1.17, 6.1.1.24
   ATP + L-Glutamate + H+ + tRNA-Glu => PPi + AMP + L-Glutamyl-tRNA-Glu  (cytosol)

19. Nicotinate-nucleotide:dimethylbenzimidazole, EC 2.4.2.21
   Nicotinate ribonucleotide + Dimethylbenzimidazole <=> H+ + Niacin + alpha-Ribazole 5'-phosphate  (cytosol)

20. alpha-ribazole 5-phosphate phosphatase, EC 3.1.3.73
   H2O + alpha-Ribazole 5'-phosphate => Phosphate + H+ + alpha-Ribazole  (cytosol)

21. Adenosylcobalamin 5'-phosphate synthase, EC 2.7.8.26
   alpha-Ribazole + Adenosylcobinamide-GDP <=> GMP + Calomide  (cytosol)

22. cob(I)alamin adenosyltransferase, EC 2.5.1.17
   ATP + Cbl <=> Calomide + Triphosphate  (cytosol)

23. ATP:cob(I)yrinic acid-a,c-diamide Cobeta-adenosyltransferase, EC 2.5.1.17
   Triphosphate + Adenosyl cobyrinate diamide => ATP + Cob(I)yrinate diamide  (cytosol)

24. ATP:cobinamide Cobeta-adenosyltransferase, EC 2.5.1.17
   Triphosphate + Adenosyl cobinamide => ATP + Cobinamide  (cytosol)

25. adenosylcobyric acid synthase (glutamine-hydrolysing), EC 6.3.5.10
   4 H2O + 4 ATP + 4 L-Glutamine + Adenosyl cobyrinate diamide <=> 4 ADP + 4 Phosphate + 4 L-Glutamate + 4 H+ + Adenosylcobyric acid  (cytosol)

26. rxn06887, EC 6.3.5.9
   2 H2O + 2 ATP + 2 L-Glutamine + Hydrogenobyrinate <=> 2 ADP + 2 Phosphate + 2 L-Glutamate + 2 H+ + Hydrogenobyrinate diamide  (cytosol)

27. rxn06979, EC 6.3.1.-
   2 H2O + 2 ATP + 2 L-Glutamine + Cobyrinate <=> 2 ADP + 2 Phosphate + 2 L-Glutamate + 2 H+ + Cob(II)yrinate diamide  (cytosol)

28. adenosylcobyric acid:(R)-1-aminopropan-2-yl phosphate ligase, EC 6.3.1.10
   ATP + (R)-1-Aminopropan-2-yl phosphate + Adenosylcobyric acid <=> ADP + Phosphate + 2 H+ + Adenosyl cobinamide phosphate  (cytosol)

29. sirohydrochlorin cobalt-lyase, EC 4.99.1.3
   Cobalt-precorrin 2 => 2 H+ + Co2+ + Sirohydrochlorin  (cytosol)

30. L-threonine-O-3-phosphate carboxy-lyase, EC 4.1.1.81
   H+ + L-Threonine phosphate => CO2 + (R)-1-Aminopropan-2-yl phosphate  (cytosol)

31. adenosylcobyric acid:(R)-1-aminopropan-2-ol ligase (ADP-forming), EC 6.3.1.10
   ADP + Phosphate + H+ + Adenosyl cobinamide => ATP + 1-Aminopropan-2-ol + Adenosylcobyric acid  (cytosol)